Prephenate biosynthesis in Geobacillus thermopakistaniensis

Class: Metabolic intermediate biosynthesis. Proteins placed by automatic annotation (unreviewed entries).

Sub-pathway: prephenate from chorismate
Step 1 of 1: chorismate mutase (EC 5.4.99.5). Genes: T260_14470 (A0A7U9J9B7)
  chorismate = prephenate [RHEA:13897]
